Glycogen biosynthesis in Craterostigmus tasmanianus

Class: Glycan biosynthesis. Proteins placed by automatic annotation (unreviewed entries).

Member: glycogen(starch) synthase (EC 2.4.1.11). Genes: D0UR71
  [(1->4)-alpha-D-glucosyl](n) + UDP-alpha-D-glucose = [(1->4)-alpha-D-glucosyl](n+1) + UDP + H(+) [RHEA:18549]
